AGORA2 Flavonifractor plautii ERR2221213: Aminosugar metabolism
Organism: Flavonifractor plautii ERR2221213
13 reactions and 18 genes.

- N-acetylneuraminate => N-acetyl-D-mannosamine + Pyruvate in the cytosol. N-Acetylneuraminate lyase (EC 4.1.3.3), encoded by ERR2221213.contigs.RAST.CDS.4004.
- N-acetyl-D-glucosamine <=> N-acetyl-D-mannosamine in the cytosol. N-Acetylglucosamine 2-Epimerase (EC 5.1.3.8), encoded by ERR2221213.contigs.RAST.CDS.4010.
- H2O + UDP-N-acetyl-alpha-D-glucosamine(2-) <=> N-acetyl-D-mannosamine + H+ + UDP in the cytosol. UDP-N-acetyl-D-glucosamine 2-epimerase (Hydrolysis) (EC 3.2.1.183, 5.1.3.14, 5.1.3.7), encoded by ERR2221213.contigs.RAST.CDS.3054.
- N-acetyl-D-glucosamine 6-phosphate(2-) + H2O => Acetate + D-Glucosamine 6-phosphate in the cytosol. N-Acetylglucosamine-6-Phosphate Deacetylase (EC 3.5.1.25), encoded by ERR2221213.contigs.RAST.CDS.649 or ERR2221213.contigs.RAST.CDS.4002.
- D-Glucosamine 6-phosphate + H2O => D-Fructose 6-phosphate + Ammonium in the cytosol. Glucosamine-6-Phosphate Deaminase (EC 3.5.99.6), encoded by (ERR2221213.contigs.RAST.CDS.4003 or ERR2221213.contigs.RAST.CDS.751 or ERR2221213.contigs.RAST.CDS.648) or ERR2221213.contigs.RAST.CDS.3305.
- D-Fructose 6-phosphate + L-glutamine => D-Glucosamine 6-phosphate + L-glutamate in the cytosol. Glutamine-Fructose-6-Phosphate Transaminase (EC 2.6.1.16), encoded by ERR2221213.contigs.RAST.CDS.3515.
- N,N-diacetylchitobiose + H2O <=> 2 N-acetyl-D-glucosamine in the cytosol. Hexosaminidase (EC 3.2.1.52), encoded by ERR2221213.contigs.RAST.CDS.167.
- N-Acetyl-D-glucosamine 1-phosphate + H+ + UTP => Diphosphate + UDP-N-acetyl-alpha-D-glucosamine(2-) in the cytosol. UDP-N-Acetylglucosamine Diphosphorylase (EC 2.7.7.23), encoded by (ERR2221213.contigs.RAST.CDS.4092 or ERR2221213.contigs.RAST.CDS.2044) and (ERR2221213.contigs.RAST.CDS.2044 or ERR2221213.contigs.RAST.CDS.4092).
- UDP-N-acetyl-alpha-D-glucosamine(2-) <=> UDP-N-acetyl-D-mannosamine in the cytosol. UDP-N-acetylglucosamine 2-epimerase (EC 5.1.3.14), encoded by ERR2221213.contigs.RAST.CDS.3054.
- UDP-N-acetyl-D-mannosamine + Undecaprenyl diphospho N-acetyl-glucosamine <=> N-Acetyl-beta-D-mannosaminyl-1,4-N-acetyl-D- glucosaminyldiphosphoundecaprenol + H+ + UDP in the cytosol. beta-1,4-N-acetylmannosaminyltransferase (EC 2.4.1.187), encoded by ERR2221213.contigs.RAST.CDS.2744.
- UDP-N-acetyl-alpha-D-glucosamine(2-) <=> UDP-N-acetyl-D-galactosamine(2-) in the cytosol. UDP-N-Acetylglucosamine 4-Epimerase (EC 5.1.3.7), encoded by ERR2221213.contigs.RAST.CDS.4049.
- Phosphoenolpyruvate + UDP-N-acetyl-alpha-D-glucosamine(2-) <=> phosphate + UDP-N-acetyl-3-O-(1-carboxyvinyl)-D-glucosamine in the cytosol. UDP-N-acetylglucosamine 1-carboxyvinyltransferase (EC 2.5.1.7), encoded by ERR2221213.contigs.RAST.CDS.186 or ERR2221213.contigs.RAST.CDS.2713.
- UDP-D-galactose(2-) => UDP-D-galacto-1,4-furanose in the cytosol. UDPgalactopyranose mutase (EC 5.4.99.9), encoded by ERR2221213.contigs.RAST.CDS.2449.

Genes: ERR2221213.contigs.RAST.CDS.4010, ERR2221213.contigs.RAST.CDS.4004, ERR2221213.contigs.RAST.CDS.649, ERR2221213.contigs.RAST.CDS.4002, ERR2221213.contigs.RAST.CDS.167, ERR2221213.contigs.RAST.CDS.4003, ERR2221213.contigs.RAST.CDS.751, ERR2221213.contigs.RAST.CDS.648, ERR2221213.contigs.RAST.CDS.3305, ERR2221213.contigs.RAST.CDS.3515, ERR2221213.contigs.RAST.CDS.2744, ERR2221213.contigs.RAST.CDS.3054, ERR2221213.contigs.RAST.CDS.4049, ERR2221213.contigs.RAST.CDS.186, ERR2221213.contigs.RAST.CDS.2713, ERR2221213.contigs.RAST.CDS.4092, ERR2221213.contigs.RAST.CDS.2044, ERR2221213.contigs.RAST.CDS.2449